Organism: Pontixanthobacter luteolus. Proteins placed by automatic annotation (unreviewed entries).

Member: tRNA (guanine(46)-N(7))-methyltransferase (EC 2.1.1.33). Genes: trmB (GRI43_12020, A0A6I4V2H1)
  guanosine(46) in tRNA + S-adenosyl-L-methionine = N(7)-methylguanosine(46) in tRNA + S-adenosyl-L-homocysteine [RHEA:42708]

Pathway: N(7)-methylguanine-tRNA biosynthesis (trna modification) in Pontixanthobacter luteolus.
